EMBL GEMs Legionella moravica DSM 19234: Membrane Lipid Metabolism
Organism: Legionella moravica DSM 19234
56 reactions and 30 genes.
The model file names no subsystems; reactions are grouped by the subsystem or pathway that their identifiers have in BiGG, VMH, KEGG or MetaCyc, so a group may be only a fragment of its pathway.

- Butanoyl-CoA + FAD <-> Crotonoyl-CoA + FADH2 in the cytosol. Acyl-CoA dehydrogenase (butanoyl-CoA) (EC 1.3.99.3), encoded by WP_028383407.1 or WP_028385166.1 or WP_028385361.1.
- (S)-3-Hydroxybutanoyl-CoA <-> Crotonoyl-CoA + H2O in the cytosol. 3-hydroxyacyl-CoA dehydratase (3-hydroxybutanoyl-CoA) (EC 4.2.1.55), encoded by WP_028384727.1 or WP_028385167.1.
- FAD + Hexanoyl-CoA (n-C6:0CoA) <-> FADH2 + Trans-Hex-2-enoyl-CoA in the cytosol. Acyl-CoA dehydrogenase (hexanoyl-CoA) (EC 1.3.99.3), encoded by WP_028383407.1 or WP_028385166.1 or WP_028385361.1.
- (S)-3-Hydroxyhexanoyl-CoA <-> H2O + Trans-Hex-2-enoyl-CoA in the cytosol. 3-hydroxyacyl-CoA dehydratase (3-hydroxyhexanoyl-CoA) (EC 4.2.1.74), encoded by WP_028384727.1 or WP_028385167.1.
- FAD + Octanoyl-CoA (n-C8:0CoA) <-> FADH2 + Trans-Oct-2-enoyl-CoA in the cytosol. Acyl-CoA dehydrogenase (octanoyl-CoA) (EC 1.3.99.3), encoded by WP_028383407.1 or WP_028385166.1 or WP_028385361.1.
- (S)-3-Hydroxyoctanoyl-CoA <-> H2O + Trans-Oct-2-enoyl-CoA in the cytosol. 3-hydroxyacyl-CoA dehydratase (3-hydroxyoctanoyl-CoA) (EC 4.2.1.74), encoded by WP_028384727.1 or WP_028385167.1.
- Dodecanoyl-CoA (n-C12:0CoA) + FAD -> Trans-Dodec-2-enoyl-CoA + FADH2 in the cytosol. Acyl-CoA dehydrogenase (dodecanoyl-CoA) (EC 1.3.99.3), encoded by WP_028383407.1 or WP_028385166.1 or WP_028385361.1.
- (S)-3-Hydroxydodecanoyl-CoA <-> Trans-Dodec-2-enoyl-CoA + H2O in the cytosol. 3-hydroxyacyl-CoA dehydratase (3-hydroxydodecanoyl-CoA) (EC 4.2.1.74), encoded by WP_028384727.1 or WP_028385167.1.
- FAD + Tetradecanoyl-CoA (n-C14:0CoA) <-> FADH2 + Trans-Tetradec-2-enoyl-CoA in the cytosol. Acyl-CoA dehydrogenase (tetradecanoyl-CoA) (EC 1.3.99.3), encoded by WP_028383407.1 or WP_028385166.1 or WP_028385361.1.
- Tetradecenoyl-CoA (n-C14:1CoA) <-> Trans-Tetradec-2-enoyl-CoA in the cytosol. 3-cis-2-trans-enoyl-CoA isomerase (EC 5.3.3.8), encoded by WP_028384727.1 or WP_028385167.1 or WP_051190549.1.
- (S)-3-Hydroxytetradecanoyl-CoA <-> H2O + Trans-Tetradec-2-enoyl-CoA in the cytosol. 3-hydroxyacyl-CoA dehydratase (3-hydroxytetradecanoyl-CoA) (EC 4.2.1.74), encoded by WP_028384727.1 or WP_028385167.1.
- FAD + Stearoyl-CoA (n-C18:0CoA) <-> FADH2 + Trans-Octadec-2-enoyl-CoA in the cytosol. Acyl-CoA dehydrogenase (octadecanoyl-CoA), encoded by WP_028383407.1 or WP_028385166.1.
- Octadecenoyl-CoA (n-C18:1CoA) <-> Trans-Octadec-2-enoyl-CoA in the cytosol. 3-cis-2-trans-enoyl-CoA isomerase (EC 5.3.3.8), encoded by WP_028384727.1 or WP_028385167.1 or WP_051190549.1.
- (S)-3-Hydroxyoctadecanoyl-CoA <-> H2O + Trans-Octadec-2-enoyl-CoA in the cytosol. 3-hydroxyacyl-CoA dehydratase (3-hydroxyoctadecanoyl-CoA) (EC 4.2.1.134), encoded by WP_028384727.1 or WP_028385167.1.
- Hexadecenoyl-CoA (n-C16:1CoA) <-> Trans-Hexadec-2-enoyl-CoA in the cytosol. 3-cis-2-trans-enoyl-CoA isomerase (EC 5.3.3.8), encoded by WP_028384727.1 or WP_028385167.1 or WP_051190549.1.
- FAD + Palmitoyl-CoA (n-C16:0CoA) <-> FADH2 + Trans-Hexadec-2-enoyl-CoA in the cytosol. Acyl-CoA dehydrogenase (hexadecanoyl-CoA) (EC 1.3.99.3), encoded by WP_028383407.1 or WP_028385166.1 or WP_028385361.1.
- (S)-3-Hydroxyhexadecanoyl-CoA <-> H2O + Trans-Hexadec-2-enoyl-CoA in the cytosol. 3-hydroxyacyl-CoA dehydratase (3-hydroxyhexadecanoyl-CoA) (EC 4.2.1.74), encoded by WP_028384727.1 or WP_028385167.1.
- 2 Acetyl-CoA <-> Acetoacetyl-CoA + CoA in the cytosol. Acetyl-CoA C-acetyltransferase (EC 2.3.1.9), encoded by WP_028384066.1 or WP_028384466.1 or WP_028384728.1.
- Acetoacetyl-CoA + H+ + NADH <-> (S)-3-Hydroxybutanoyl-CoA + NAD+ in the cytosol. 3-hydroxyacyl-CoA dehydrogenase (acetoacetyl-CoA) (EC 1.1.1.35), encoded by WP_028384727.1.
- (S)-3-Hydroxybutanoyl-CoA + NAD+ -> Acetoacetyl-CoA + H+ + NADH in the cytosol. 3-hydroxyacyl-CoA dehydrogenase (acetoacetyl-CoA) (EC 1.1.1.35), encoded by WP_028384727.1 or WP_028385210.1 or WP_051190549.1.
- Acetoacetyl-CoA + CoA -> 2 Acetyl-CoA in the cytosol. 3-ketoacyl-CoA thiolase (EC 2.3.1.9), encoded by WP_028383072.1 or WP_028384066.1.
- Acetyl-CoA + Butanoyl-CoA <-> 3-Oxohexanoyl-CoA + CoA in the cytosol. Acetyl-CoA C-acyltransferase (butanoyl-CoA) (r) (EC 2.3.1.9), encoded by WP_028384066.1 or WP_028384466.1 or WP_028384728.1.
- 3-Oxohexanoyl-CoA + H+ + NADH <-> (S)-3-Hydroxyhexanoyl-CoA + NAD+ in the cytosol. 3-hydroxyacyl-CoA dehydrogenase (3-oxohexanoyl-CoA) (EC 1.1.1.35), encoded by WP_028384465.1 or WP_028384727.1.
- (S)-3-Hydroxyhexanoyl-CoA + NAD+ -> 3-Oxohexanoyl-CoA + H+ + NADH in the cytosol. 3-hydroxyacyl-CoA dehydrogenase (3-oxohexanoyl-CoA) (EC 1.1.1.35), encoded by WP_028384727.1 or WP_028385210.1 or WP_051190549.1.
- Acetyl-CoA + Hexanoyl-CoA (n-C6:0CoA) <-> 3-Oxooctanoyl-CoA + CoA in the cytosol. Acetyl-CoA C-acyltransferase (hexanoyl-CoA) (r) (EC 2.3.1.9), encoded by WP_028384066.1 or WP_028384466.1.
- 3-Oxooctanoyl-CoA + H+ + NADH <-> (S)-3-Hydroxyoctanoyl-CoA + NAD+ in the cytosol. 3-hydroxyacyl-CoA dehydrogenase (3-oxooctanoyl-CoA) (EC 1.1.1.35), encoded by WP_028384465.1 or WP_028384727.1.
- (S)-3-Hydroxyoctanoyl-CoA + NAD+ -> 3-Oxooctanoyl-CoA + H+ + NADH in the cytosol. 3-hydroxyacyl-CoA dehydrogenase (3-oxooctanoyl-CoA) (EC 1.1.1.35), encoded by WP_028384727.1 or WP_028385210.1 or WP_051190549.1.
- Acetyl-CoA + Octanoyl-CoA (n-C8:0CoA) <-> 3-Oxodecanoyl-CoA + CoA in the cytosol. Acetyl-CoA C-acyltransferase (octanoyl-CoA) (r) (EC 2.3.1.9), encoded by WP_028384066.1 or WP_028384466.1.
- 3-Oxodecanoyl-CoA + H+ + NADH <-> (S)-3-Hydroxydecanoyl-CoA + NAD+ in the cytosol. 3-hydroxyacyl-CoA dehydrogenase (3-oxodecanoyl-CoA) (EC 1.1.1.35), encoded by WP_028384465.1 or WP_028384727.1.
- (S)-3-Hydroxydecanoyl-CoA <-> Trans-Dec-2-enoyl-CoA + H2O in the cytosol. 3-hydroxyacyl-CoA dehydratase (3-hydroxydecanoyl-CoA) (EC 4.2.1.74), encoded by WP_028384727.1 or WP_028385167.1.
- Decanoyl-CoA (n-C10:0CoA) + FAD <-> Trans-Dec-2-enoyl-CoA + FADH2 in the cytosol. Acyl-CoA dehydrogenase (decanoyl-CoA) (EC 1.3.99.3), encoded by WP_028383407.1 or WP_028385166.1 or WP_028385361.1.
- (S)-3-Hydroxydecanoyl-CoA + NAD+ -> 3-Oxodecanoyl-CoA + H+ + NADH in the cytosol. 3-hydroxyacyl-CoA dehydrogenase (3-oxodecanoyl-CoA) (EC 1.1.1.35), encoded by WP_028384727.1 or WP_028385210.1 or WP_051190549.1.
- Acetyl-CoA + Dodecanoyl-CoA (n-C12:0CoA) <-> 3-Oxotetradecanoyl-CoA + CoA in the cytosol. Acetyl-CoA C-acyltransferase (dodecanoyl-CoA) (r) (EC 2.3.1.9), encoded by WP_028384066.1 or WP_028384466.1.
- 3-Oxotetradecanoyl-CoA + H+ + NADH <-> (S)-3-Hydroxytetradecanoyl-CoA + NAD+ in the cytosol. 3-hydroxyacyl-CoA dehydrogenase (3-oxotetradecanoyl-CoA) (EC 1.1.1.35), encoded by WP_028384465.1 or WP_028384727.1.
- (S)-3-Hydroxytetradecanoyl-CoA + NAD+ -> 3-Oxotetradecanoyl-CoA + H+ + NADH in the cytosol. 3-hydroxyacyl-CoA dehydrogenase (3-oxotetradecanoyl-CoA) (EC 1.1.1.35), encoded by WP_028384727.1 or WP_028385210.1 or WP_051190549.1.
- Acetyl-CoA + Tetradecanoyl-CoA (n-C14:0CoA) <-> 3-Oxohexadecanoyl-CoA + CoA in the cytosol. Acetyl-CoA C-acyltransferase (tetradecanoyl-CoA) (r) (EC 2.3.1.9), encoded by WP_028384066.1 or WP_028384466.1.
- 3-Oxohexadecanoyl-CoA + H+ + NADH <-> (S)-3-Hydroxyhexadecanoyl-CoA + NAD+ in the cytosol. 3-hydroxyacyl-CoA dehydrogenase (3-oxohexadecanoyl-CoA) (EC 1.1.1.35), encoded by WP_028384465.1 or WP_028384727.1.
- (S)-3-Hydroxyhexadecanoyl-CoA + NAD+ -> 3-Oxohexadecanoyl-CoA + H+ + NADH in the cytosol. 3-hydroxyacyl-CoA dehydrogenase (3-oxohexadecanoyl-CoA) (EC 1.1.1.35), encoded by WP_028384727.1 or WP_028385210.1 or WP_051190549.1.
- 3-Oxooctadecanoyl-CoA + CoA <-> Acetyl-CoA + Palmitoyl-CoA (n-C16:0CoA) in the cytosol. Acetyl-CoA acyltransferase (hexadecanoyl-CoA), (r), encoded by WP_028384066.1.
- Acetyl-CoA + ATP + Bicarbonate -> ADP + H+ + Malonyl-CoA + Phosphate in the cytosol. Acetyl-CoA carboxylase (EC 6.4.1.2), encoded by WP_028383667.1 and WP_028383668.1 and WP_028384454.1 and WP_028385085.1.
- Acyl carrier protein + Malonyl-CoA <-> CoA + Malonyl-[acyl-carrier protein] in the cytosol. Malonyl-CoA-ACP transacylase (EC 2.3.1.86), encoded by WP_028384501.1 or WP_028384599.1 or (WP_018576556.1 and WP_028384501.1).
- Acetoacetyl-ACP + 14 H+ + 4 Malonyl-[acyl-carrier protein] + 10 NADPH -> 4 Acyl carrier protein + 4 CO2 + Dodecanoyl-ACP (n-C12:0ACP) + 5 H2O + 10 NADP+ in the cytosol. Fatty acid biosynthesis (n-C12:0), encoded by WP_028383100.1 and WP_028383704.1 and WP_028384502.1 and WP_028384503.1.
- Acyl carrier protein + Acetyl-CoA <-> Acetyl-ACP + CoA in the cytosol. Acetyl-CoA ACP transacylase (EC 2.3.1.86), encoded by WP_028383496.1 or WP_028384109.1 or WP_028384500.1 or WP_028385513.1 or (WP_018576556.1 and WP_028384500.1) or (WP_028383496.1 and WP_028385515.1).
- Acetyl-ACP + H+ + Malonyl-[acyl-carrier protein] -> Acyl carrier protein + Acetoacetyl-ACP + CO2 in the cytosol. Beta-ketoacyl-ACP synthase (EC 2.3.1.86), encoded by WP_028383496.1 or WP_028384503.1 or WP_028385513.1.
- Acetoacetyl-ACP + 17 H+ + 5 Malonyl-[acyl-carrier protein] + 12 NADPH -> 5 Acyl carrier protein + 5 CO2 + 6 H2O + Myristoyl-ACP (n-C14:0ACP) + 12 NADP+ in the cytosol. Fatty acid biosynthesis (n-C14:0), encoded by WP_028383100.1 and WP_028383704.1 and WP_028384502.1 and WP_028384503.1.
- Acetoacetyl-ACP + 20 H+ + 6 Malonyl-[acyl-carrier protein] + 14 NADPH -> 6 Acyl carrier protein + 6 CO2 + 7 H2O + 14 NADP+ + Palmitoyl-ACP (n-C16:0ACP) in the cytosol. Fatty acid biosynthesis (n-C16:0), encoded by WP_028383100.1 and WP_028383704.1 and WP_028384502.1 and WP_028384503.1.
- Dodecanoyl-ACP (n-C12:0ACP) + 2 H+ + Malonyl-[acyl-carrier protein] + NADPH -> (R)-3-Hydroxytetradecanoyl-[acyl-carrier protein] + Acyl carrier protein + CO2 + NADP+ in the cytosol. 3-hydroxy-myristoyl-ACP synthesis, encoded by WP_028384502.1 and WP_028384503.1.
- Acetyl-CoA + H+ + Malonyl-[acyl-carrier protein] -> Acetoacetyl-ACP + CO2 + CoA in the cytosol. Beta-ketoacyl-ACP synthase (2) (EC 2.3.1.180), encoded by WP_028383496.1 or WP_028384109.1 or WP_028384500.1 or WP_028385513.1.
- H+ + Malonyl-[acyl-carrier protein] -> Acetyl-ACP + CO2 in the cytosol. Malonyl-ACP decarboxylase (EC 4.1.1.87), encoded by WP_028383496.1 or WP_028385474.1 or WP_028385513.1.
- 3-Oxododecanoyl-CoA + CoA -> Acetyl-CoA + Decanoyl-CoA (n-C10:0CoA) in the cytosol. Acetyl-CoA C-acyltransferase (decanoyl-CoA) (r) (EC 2.3.1.9), encoded by WP_028384066.1 or WP_028384466.1.
- H2O + 0.02 CDPdiacylglycerol (E coli) -> CMP + 2 H+ + 0.02 Phosphatidate (E.coli) in the cytosol. CDP-Diacylglycerol pyrophostatase (Ecoli), no gene assigned.
- CTP + H+ + 0.02 Phosphatidate (E.coli) <-> Diphosphate + 0.02 CDPdiacylglycerol (E coli) in the cytosol. CDP-Diacylglycerol synthetase (Ecoli), encoded by WP_028383699.1.
- 3-Oxododecanoyl-CoA + H+ + NADH <-> (S)-3-Hydroxydodecanoyl-CoA + NAD+ in the cytosol. 3-hydroxyacyl-CoA dehydrogenase (3-oxododecanoyl-CoA) (EC 1.1.1.35), encoded by WP_028384465.1 or WP_028384727.1.
- (S)-3-Hydroxydodecanoyl-CoA + NAD+ -> 3-Oxododecanoyl-CoA + H+ + NADH in the cytosol. 3-hydroxyacyl-CoA dehydrogenase (3-oxododecanoyl-CoA) (EC 1.1.1.35), encoded by WP_028384727.1 or WP_028385210.1 or WP_051190549.1.
- 3-Oxooctadecanoyl-CoA + H+ + NADH <-> (S)-3-Hydroxyoctadecanoyl-CoA + NAD+ in the cytosol. 3-hydroxyacyl-CoA dehydrogenase (3-oxooctadecanoyl-CoA), peroxisomal (EC 1.1.1.35), encoded by WP_028384727.1.
- (S)-3-Hydroxyoctadecanoyl-CoA + NAD+ -> 3-Oxooctadecanoyl-CoA + H+ + NADH in the cytosol. 3-hydroxyacyl-CoA dehydrogenase (3-oxooctadecanoyl-CoA) (EC 1.1.1.35), encoded by WP_028384727.1 or WP_051190549.1.

Genes: WP_028384066.1, WP_028384466.1, WP_028384728.1, WP_028383667.1, WP_028383668.1, WP_028384454.1, WP_028385085.1, WP_028383407.1, WP_028385166.1, WP_028385361.1, WP_028383496.1, WP_028384109.1, WP_028384500.1, WP_028385513.1, WP_018576556.1, WP_028385515.1, WP_028383100.1, WP_028383704.1, WP_028384502.1, WP_028384503.1, WP_028384727.1, WP_028385167.1, WP_051190549.1, WP_028383699.1, WP_028385210.1, WP_028384465.1, WP_028383072.1, WP_028385474.1, WP_028384501.1, WP_028384599.1